A KEGG organism pathway
Organism: Candidatus Paracaedimonas acanthamoebae (Prokaryotes > Bacteria > Alphaproteobacteria > Paracaedimonas)
Genes are placed on KEGG's reference pathway by orthology. The organism may not use every step.

Reactions
  L-Glutamate <=> Ammonia. L-Glutamate + NAD+ + H2O <=> 2-Oxoglutarate + Ammonia + NADH + H+ (R00243, EC 1.4.1.2). Catalysed by glutamate dehydrogenase: IM40_03270.
  CO2 => HCO3-. HCO3- + H+ <=> CO2 + H2O (R10092, EC 4.2.1.1). Catalysed by carbonic anhydrase: IM40_01380.

Name of this pathway: Nitrogen metabolism - Candidatus Paracaedimonas acanthamoebae
KEGG pathway caq00910
Class: Metabolism > Energy metabolism

The biological process of the nitrogen cycle is a complex interplay among different microorganisms catalyzing different reactions, where nitrogen is found in various oxidation states ranging from +5 in nitrate to -3 in ammonia. The core nitrogen cycle involves four reduction pathways and two oxidation pathways. Nitrogen fixation is the process of reducing atmospheric molecular nitrogen to ammonia, a biologically useful reduced form incorporated into amino acids and other vital compounds. The ability of fixing atmospheric nitrogen by the nitrogenase enzyme complex is present in restricted prokaryotes (diazotrophs). The other reduction pathways are assimilatory nitrate reduction and dissimilatory nitrate reduction both for conversion to ammonia, and denitrification. Denitrification is a respiration in which nitrate or nitrite is reduced as a terminal electron acceptor under low oxygen or anoxic conditions, producing gaseous nitrogen compounds (N2, NO and N2O) to the atmosphere. The two oxidation pathways are nitrification and anaerobic ammonium oxidation (anammox). Nitrification is the oxidation of ammonia (NH3) with oxygen into nitrite followed by the oxidation of nitrite into nitrate. The first step is performed by ammonia-oxidizing microorganisms (e.g., Nitrosomonas and Nitrosococcus) and the second step by nitrite-oxidizing microorganisms (e.g., Nitrobacter). Anammox is a biochemical process of oxidizing ammonium (NH4+) into dinitrogen gas (N2) using nitrite as an electron acceptor. It occurs in the anammoxosome, a membrane bound compartment inside the cytoplasm, of anammox bacteria (e.g., Planctomycetes).
